Organism: Carica papaya
Source: MapMan bin assignment (PLAZA 5.0)

Genes assigned to this bin (9):
Cpa.g.sc116.32, Cpa.g.sc16.81, Cpa.g.sc26.301, Cpa.g.sc2692.2, Cpa.g.sc37.139, Cpa.g.sc523.3, Cpa.g.sc55.14, Cpa.g.sc84.122, Cpa.g.sc95.77

MapMan bin: Protein modification > phosphorylation > TKL protein kinase superfamily > receptor-like protein kinase (RLCK-VI)
Identifier: 18.4.1.36
Parent bin: Protein modification > phosphorylation > TKL protein kinase superfamily
